Amino acid metabolism

Organism: Brachypodium distachyon
Source: Plant Reactome R-BDI-2744343; GO: amino acid metabolic process (GO:0006520)

Inferred computationally, by protein orthology, from the curated rice pathway; names of forms and residue numbers follow that pathway's proteins.

Parent pathway: Metabolism and regulation
Child pathways:
- Citrulline-nitric oxide cycle
- Methionine salvage pathway
- S-adenosyl-L-methionine cycle
- S-methylmethionine cycle
- Amino acid biosynthesis
- Amino acid catabolism

Genes (sub-pathways included) (209): BRADI_1g07035v3, BRADI_1g13827v3, BRADI_1g16660v3, BRADI_3g60640v3, LOC100820874, LOC100821241, LOC100821269, LOC100821339, LOC100821423, LOC100821634, LOC100821636, LOC100821746, LOC100821811, LOC100821874, LOC100821967, LOC100822209, LOC100822226, LOC100822275, LOC100822363, LOC100822469, LOC100822857, LOC100822892, LOC100822932, LOC100823133, LOC100823181, LOC100823385, LOC100823564, LOC100823787, LOC100823860, LOC100823907, LOC100824085, LOC100824118, LOC100824147, LOC100824351, LOC100824396, LOC100824429, LOC100824469, LOC100824747, LOC100824801, LOC100824909, LOC100824912, LOC100825535, LOC100825651, LOC100825765, LOC100825988, LOC100826040, LOC100826131, LOC100826132, LOC100826259, LOC100826634, LOC100826763, LOC100826805, LOC100826926, LOC100827187, LOC100827448, LOC100827466, LOC100827679, LOC100827794, LOC100827799, LOC100827889, LOC100827937, LOC100827960, LOC100828003, LOC100828620, LOC100828792, LOC100828897, LOC100828918, LOC100828933, LOC100829216, LOC100829265, LOC100829551, LOC100829621, LOC100829643, LOC100830419, LOC100830498, LOC100830770, LOC100831288, LOC100831298, LOC100831349, LOC100831540, LOC100831644, LOC100831737, LOC100831754, LOC100831819, LOC100831943, LOC100832079, LOC100832184, LOC100832185, LOC100832337, LOC100832390, LOC100832399, LOC100832416, LOC100832429, LOC100832477, LOC100832579, LOC100832810, LOC100832817, LOC100832857, LOC100833082, LOC100833155, LOC100833277, LOC100833284, LOC100833289, LOC100833332, LOC100833443, LOC100833488, LOC100833691, LOC100834023, LOC100834116, LOC100834135, LOC100834202, LOC100834272, LOC100834273, LOC100834447, LOC100834482, LOC100834744, LOC100834750, LOC100834797, LOC100834829, LOC100834860, LOC100834960, LOC100835243, LOC100835465, LOC100835471, LOC100835569, LOC100835895, LOC100836410, LOC100836412, LOC100836535, LOC100836641, LOC100836808, LOC100836811, LOC100836887, LOC100836948, LOC100837003, LOC100837096, LOC100837122, LOC100837535, LOC100837608, LOC100837615, LOC100837724, LOC100838038, LOC100838056, LOC100838290, LOC100838313, LOC100838412, LOC100838580, LOC100838646, LOC100838649, LOC100838762, LOC100838918, LOC100838957, LOC100839166, LOC100839262, LOC100839441, LOC100839534, LOC100839535, LOC100839637, LOC100839737, LOC100839748, LOC100839814, LOC100839817, LOC100839823, LOC100840260, LOC100840720, LOC100840863, LOC100840890, LOC100840977, LOC100841166, LOC100841307, LOC100841334, LOC100841399, LOC100841774, LOC100842068, LOC100842610, LOC100842712, LOC100842743, LOC100842898, LOC100843014, LOC100843076, LOC100843106, LOC100843164, LOC100843234, LOC100843457, LOC100843479, LOC100843785, LOC100843832, LOC100844015, LOC100844077, LOC100844360, LOC100844388, LOC100844459, LOC100844678, LOC100844752, LOC100844978, LOC100845243, LOC100845389, LOC100845415, LOC100845444, LOC100845598, LOC100845613, LOC100845915, LOC100845946, LOC100846480, LOC100846674, LOC100846794, LOC100846818, LOC100846919, LOC104583973